Organism: Cupriavidus metallidurans CH34. Proteins placed by automatic annotation (unreviewed entries).

Sub-pathway: L-threonine from L-aspartate
Step 1 of 5: aspartate kinase (EC 2.7.2.4). Genes: lysC (Rmet_1089, Q1LPF1)
  L-aspartate + ATP = 4-phospho-L-aspartate + ADP [RHEA:23776]
Step 2 of 5: aspartate-semialdehyde dehydrogenase (EC 1.2.1.11). Genes: asd (Rmet_2471, Q1LKH8)
  L-aspartate 4-semialdehyde + phosphate + NADP(+) = 4-phospho-L-aspartate + NADPH + H(+) [RHEA:24284]

Not placed at a step:
Other members. Genes: thrA (Rmet_1966, Q1LLY1)

Pathway: L-threonine biosynthesis (amino-acid biosynthesis) in Cupriavidus metallidurans CH34.
